Glyoxylate and dicarboxylate metabolism - Pyrobaculum aerophilum
KEGG pathway pai00630
Organism: Pyrobaculum aerophilum (Prokaryotes > Archaea > Thermoproteota > Pyrobaculum)
Projected from a reference pathway through KEGG orthologs, so not all of it need apply to this organism.
Class: Metabolism > Carbohydrate metabolism

[Glyoxylate cycle (module M00012, complete in this genome)]
(1) Acetyl-CoA + Oxaloacetate <=> Citrate. Citrate + CoA <=> Acetyl-CoA + H2O + Oxaloacetate (R00351, EC 2.3.3.1, 2.3.3.5). Catalysed by citrate synthase: PAE3585; 2-methylcitrate synthase: PAE1689, PAE3584.
(2) Citrate <=> cis-Aconitate. Citrate <=> cis-Aconitate + H2O (R01325, EC 4.2.1.3). Catalysed by aconitate hydratase A / 2-methylisocitrate dehydratase: PAE1499.
(3) cis-Aconitate <=> Isocitrate. Isocitrate <=> cis-Aconitate + H2O (R01900, EC 4.2.1.3). Catalysed by aconitate hydratase A / 2-methylisocitrate dehydratase: PAE1499.
(4) Isocitrate => Glyoxylate. Isocitrate <=> Succinate + Glyoxylate (R00479, EC 4.1.3.1). Catalysed by isocitrate/methylisocitrate lyase: PAE1872.
(5) Acetyl-CoA + Glyoxylate <=> (S)-Malate. (S)-Malate + CoA <=> Acetyl-CoA + H2O + Glyoxylate (R00472, EC 2.3.3.9). Catalysed by malate synthase: PAE1287.
(6) (S)-Malate <=> Oxaloacetate. (S)-Malate + NAD+ <=> Oxaloacetate + NADH + H+ (R00342, EC 1.1.1.37). Catalysed by malate dehydrogenase: PAE2370.

[Further reactions]
- Acetyl-CoA => Acetoacetyl-CoA. 2 Acetyl-CoA <=> CoA + Acetoacetyl-CoA (R00238, EC 2.3.1.9). Catalysed by acetyl-CoA C-acetyltransferase: PAE1220, PAE1377, PAE2183, PAE2471, PAE2486, PAE2488.
- 2-Phosphoglycolate => Glycolate. 2-Phosphoglycolate + H2O <=> Glycolate + Orthophosphate (R01334, EC 3.1.3.18). Catalysed by phosphoglycolate phosphatase: PAE3068; phosphoglycolate phosphatase: PAE3495.
- Glycolate + Oxygen <=> Glyoxylate + Hydrogen peroxide (R00475, EC 1.1.3.15). Catalysed by glycolate dehydrogenase FAD-linked subunit: PAE1286, PAE2035; glycolate dehydrogenase FAD-binding subunit: PAE1284; glycolate dehydrogenase iron-sulfur subunit: PAE1282.
- Glyoxylate + L-Glutamate => 2-Oxoglutarate + Glycine. Glycine + 2-Oxoglutarate <=> Glyoxylate + L-Glutamate (R00372, EC 2.6.1.-). Catalysed by 2-aminoadipate transaminase: PAE2315.
- Glyoxylate => Glycine. L-Alanine + Glyoxylate <=> Pyruvate + Glycine (R00369, EC 2.6.1.-). Catalysed by 2-aminoadipate transaminase: PAE2315.
- Glycine => L-Serine. 5,10-Methylenetetrahydrofolate + Glycine + H2O <=> Tetrahydrofolate + L-Serine (R00945, EC 2.1.2.1). Catalysed by glycine hydroxymethyltransferase: PAE0798.
- Hydroxypyruvate => D-Glycerate. D-Glycerate + NAD+ <=> Hydroxypyruvate + NADH + H+ (R01388, EC 1.1.1.26). Catalysed by glyoxylate reductase: PAE1038.
- Glycine => Ammonia. Glycine + Tetrahydrofolate + NAD+ <=> 5,10-Methylenetetrahydrofolate + Ammonia + CO2 + NADH + H+ (R01221, EC 1.4.1.27). Catalysed by dihydrolipoyl dehydrogenase: PAE2649.
- Formate <=> CO2. Formate + NAD+ <=> H+ + CO2 + NADH (R00519, EC 1.17.1.9). Catalysed by formate dehydrogenase major subunit: PAE2662; formate dehydrogenase iron-sulfur subunit: PAE2661; formate dehydrogenase subunit gamma: PAE2660.
- Glycolate => Glyoxylate. Glycolate + Acceptor <=> Glyoxylate + Reduced acceptor (R00476, EC 1.1.99.14). Catalysed by glycolate dehydrogenase FAD-linked subunit: PAE1286, PAE2035; glycolate dehydrogenase FAD-binding subunit: PAE1284; glycolate dehydrogenase iron-sulfur subunit: PAE1282.
- Glycolate <=> Glyoxylate. Glycolate + NAD+ <=> Glyoxylate + NADH + H+ (R00717, EC 1.1.1.26). Catalysed by glyoxylate reductase: PAE1038.
- L-Glutamate => L-Glutamine. ATP + L-Glutamate + Ammonia <=> ADP + Orthophosphate + L-Glutamine (R00253, EC 6.3.1.2). Catalysed by glutamine synthetase: PAE2556, PAE3442.
- D-Glycerate => 2-Phospho-D-glycerate. D-Glycerate + ATP <=> 2-Phospho-D-glycerate + ADP (R08572, EC 2.7.1.165). Catalysed by glycerate 2-kinase: PAE1309.
- Acetate => Acetyl-CoA. ATP + Acetate + CoA <=> AMP + Diphosphate + Acetyl-CoA (R00235, EC 6.2.1.1). Catalysed by acetyl-CoA synthetase: PAE2481, PAE2865, PAE2867.

[Modules complete in this genome]
- Glyoxylate cycle (M00012)
